Organism: Salvia bowleyana
Source: MapMan bin assignment (PLAZA 5.0)

Component COG3 (1):
SalBow5G5324

Component COG4 (2):
SalBow3G2598 SalBow3G4592

Component COG6 (1):
SalBow4G1488

Component COG7 (2):
SalBow5G1900, SalBow5G5604

Component COG8 (1):
SalBow4G2367

MapMan bin: Vesicle trafficking > Golgi-ER retrograde trafficking > vesicle tethering > COG tethering complex
Identifier: 22.2.3.1
Parent bin: Vesicle trafficking > Golgi-ER retrograde trafficking > vesicle tethering
Child terms with annotated genes: Vesicle trafficking > Golgi-ER retrograde trafficking > vesicle tethering > COG tethering complex > component COG3 (1); Vesicle trafficking > Golgi-ER retrograde trafficking > vesicle tethering > COG tethering complex > component COG4 (2); Vesicle trafficking > Golgi-ER retrograde trafficking > vesicle tethering > COG tethering complex > component COG6 (1); Vesicle trafficking > Golgi-ER retrograde trafficking > vesicle tethering > COG tethering complex > component COG7 (2); Vesicle trafficking > Golgi-ER retrograde trafficking > vesicle tethering > COG tethering complex > component COG8 (1)
